Pathway: Homologous recombination - Streptomyces prasinus
KEGG pathway spra03440
Organism: Streptomyces prasinus (Prokaryotes > Bacteria > Actinomycetota > Streptomyces)
Genes are placed on KEGG's reference pathway by orthology. The organism may not use every step.
Class: Genetic Information Processing > Replication and repair

Homologous recombination (HR) is essential for the accurate repair of DNA double-strand breaks (DSBs), potentially lethal lesions. HR takes place in the late S-G2 phase of the cell cycle and involves the generation of a single-stranded region of DNA, followed by strand invasion, formation of a Holliday junction, DNA synthesis using the intact strand as a template, branch migration and resolution. It is investigated that RecA/Rad51 family proteins play a central role. The breast cancer susceptibility protein Brca2 and the RecQ helicase BLM (Bloom syndrome mutated) are tumor suppressors that maintain genome integrity, at least in part, through HR.

Genes
* ssb (CP972_18220): single-stranded DNA-binding protein [K03111]
* ssb (CP972_02055): single-stranded DNA-binding protein [K03111]
* recF (CP972_18060): DNA replication/repair protein RecF [K03629]
* recO (CP972_11875): DNA repair protein RecO [K03584]
* recR (CP972_19425): recombination protein RecR [K06187]
* recA (CP972_26095): recombinase RecA [K03553]
* polA (CP972_09165): DNA polymerase I [K02335; EC 2.7.7.7]
* ruvA (CP972_06570): Holliday junction branch migration protein RuvA [K03550]
* ruvA (CP972_02080): Holliday junction branch migration protein RuvA [K03550]
* ruvB (CP972_06565): Holliday junction branch migration DNA helicase RuvB [K03551; EC 5.6.2.4]
* ruvB (CP972_02075): Holliday junction branch migration DNA helicase RuvB [K03551; EC 5.6.2.4]
* ruvC (CP972_06575): crossover junction endodeoxyribonuclease RuvC [K01159; EC 3.1.21.10]
* ruvC (CP972_02085): crossover junction endodeoxyribonuclease RuvC [K01159; EC 3.1.21.10]
* recG (CP972_25305): ATP-dependent DNA helicase RecG [K03655; EC 5.6.2.4]
* CP972_13025: ATP-dependent RecD-like DNA helicase [K03581; EC 3.1.11.5]
* CP972_09450: DNA polymerase III subunit alpha [K02337; EC 2.7.7.7]
* CP972_18070: DNA polymerase III subunit beta [K02338; EC 2.7.7.7]
* CP972_17425: DNA polymerase III subunit gamma and tau [K02343; EC 2.7.7.7]
* holA (CP972_12170): DNA polymerase III subunit delta [K02340; EC 2.7.7.7]
* CP972_19905: DNA polymerase III subunit delta' [K02341; EC 2.7.7.7]
* CP972_08240: DEDDh family exonuclease [K02342; EC 2.7.7.7]
* CP972_16550: DNA polymerase III [K02342; EC 2.7.7.7]
* CP972_28365: 3'-5' exonuclease [K02342; EC 2.7.7.7]
* CP972_06355: primosomal protein N' [K04066; EC 5.6.2.4]
